Acetyl-CoA biosynthesis in Cryobacterium algoritolerans

Class: Metabolic intermediate biosynthesis. Proteins placed by automatic annotation (unreviewed entries).

Sub-pathway: acetyl-CoA from acetate
Step 1 of 2: acetate kinase (EC 2.7.2.1). Genes: ackA (E3O19_07275, A0A4V3IF48)
  acetate + ATP = acetyl phosphate + ADP [RHEA:11352]
Step 2 of 2: phosphate acetyltransferase (EC 2.3.1.8). Genes: E3O19_07280 (A0A4R8WU65)
  acetyl-CoA + phosphate = acetyl phosphate + CoA [RHEA:19521]
